Organism: Stackebrandtia nassauensis DSM 44728. Proteins placed by automatic annotation (unreviewed entries).

Sub-pathway: dUMP from dCTP
Step 1 of 1: dCTP deaminase (dUMP-forming) (EC 3.5.4.30). Genes: dcd (Snas_5912, D3Q011)
  dCTP + 2 H2O = dUMP + NH4(+) + diphosphate [RHEA:19205]

Sub-pathway: dUMP from dCTP (dUTP route)
Step 2 of 2: dUTP diphosphatase (EC 3.6.1.23). Genes: dut (Snas_4532, D3Q5C8)
  dUTP + H2O = dUMP + diphosphate + H(+) [RHEA:10248]

Pathway: dUMP biosynthesis (pyrimidine metabolism) in Stackebrandtia nassauensis DSM 44728.
